Organism: Candidatus Frankia alpina. Proteins placed by automatic annotation (unreviewed entries).

Sub-pathway: 5-phospho-alpha-D-ribose 1-diphosphate from D-ribose 5-phosphate (route I)
Step 1 of 1: ribose-phosphate diphosphokinase (EC 2.7.6.1). Genes: prs (E7Y31_01685, A0A4V3Z833)
  D-ribose 5-phosphate + ATP = 5-phospho-alpha-D-ribose 1-diphosphate + AMP + H(+) [RHEA:15609]

Pathway: 5-phospho-alpha-D-ribose 1-diphosphate biosynthesis (metabolic intermediate biosynthesis) in Candidatus Frankia alpina.
